61621 (GEMsforTrophicLevels): Inositol phosphate metabolism
Organism: Rhinopithecus bieti
92 reactions and 108 genes.

1. HMR_7654, EC 2.7.4.21
   5-pp-inspP5 + H2O -> H+ + myo-inositol-hexakisphosphate + Pi  (nucleus)
   Genes: LOC108522704 or PPIP5K2 or IP6K3 or IP6K2 or IP6K1

2. HMR_8800, EC 2.7.1.151
   1D-myo-inositol-1,3,4,6-tetrakisphosphate + ATP -> 1D-myo-inositol-1,3,4,5,6-pentakisphosphate + ADP + H+  (nucleus)
   Genes: IPMK

3. HMR_8836, EC 2.7.4.21
   1D-myo-inositol-bisdiphosphate-tetrakisphosphate + 2 H2O -> 1D-myo-inositol-1,3,4,5,6-pentakisphosphate + H+ + Pi + PPi  (nucleus)
   Genes: LOC108522704 or PPIP5K2 or IP6K3 or IP6K2 or IP6K1

4. Phosphatidylinositol 4-Phosphate 3-Kinase, Endoplasmic Reticulum, EC 2.7.1.68
   ATP + 1-phosphatidyl-1D-myo-inositol-4-phosphate -> ADP + H+ + 1-phosphatidyl-1D-myo-inositol-3,4-bisphosphate  (endoplasmic reticulum)
   Genes: PIK3C2B
   Evidence: PMID 9830063

5. HMR_0663, EC 3.1.4.11
   H2O + PI pool -> 1,2-diacylglycerol-LD-PI pool + H+ + inositol-1-phosphate  (cytosol)
   Genes: PLCD1 or PLCB1 or PLCD4 or PLCXD2 or PLCL1 or PLCG2 or PLCH2 or PLCH1 or PLCZ1 or PLCE1 or PLCB3 or PLCD3 or PLCB2 or PLCB4 or PLCG1 or PLCL2
   Evidence: PMID 11509606, 7356635

6. HMR_4308, EC 5.5.1.4
   inositol-1-phosphate -> glucose-6-phosphate  (cytosol)
   Genes: ISYNA1
   Evidence: PMID 12941308

7. HMR_6572, EC 5.5.1.4
   glucose-6-phosphate -> 1D-myo-inositol-3-phosphate  (cytosol)
   Genes: ISYNA1

8. HMR_6571, EC 3.1.3.25
   1D-myo-inositol-3-phosphate + H2O -> inositol + Pi  (cytosol)
   Genes: LOC108519734 or IMPA2 or BPNT2

9. HMR_6539, EC 1.13.99.1
   inositol + O2 -> glucuronate + H+ + H2O  (cytosol)
   Genes: MIOX
   Evidence: PMID 15504367, 2226462, 6822903

10. HMR_6540, EC 3.1.3.25
   H2O + inositol-1-phosphate -> inositol + Pi  (cytosol)
   Genes: LOC108519734 or IMPA2 or BPNT2
   Evidence: PMID 1319157, 2829849, 2906139, 2999094

11. HMR_6542, EC 2.7.1.137
   ATP + PI pool -> 1-phosphatidyl-1D-myo-inositol-3-phosphate + ADP + H+  (cytosol)
   Genes: PIK3C3

12. HMR_6543, EC 3.1.3.64
   1-phosphatidyl-1D-myo-inositol-3-phosphate + H2O -> PI pool + Pi  (cytosol)
   Genes: MTMR12 or MTM1
   Evidence: PMID 7556092

13. HMR_6546, EC 2.7.1.67
   ATP + PI pool -> 1-phosphatidyl-1D-myo-inositol-4-phosphate + ADP + H+  (cytosol)
   Genes: PI4KA or PI4KB or PI4K2B
   Evidence: PMID 7556092

14. HMR_6547, EC 3.1.3.-
   1-phosphatidyl-1D-myo-inositol-4-phosphate + H2O -> PI pool + Pi  (cytosol)
   Genes: PLPP6 or ENSRBIG00000007793 or LOC108525342 or PTPDC1 or MTMR8 or PLPP7 or MTMR1 or MTMR2 or MTMR6 or INPP5F or PLPPR5 or PHPT1 or PMPCA or SGPP2 or FIG4 or CTDSPL2 or NT5DC3 or PTPRQ or ENSRBIG00000037625 or DUSP11 or SACM1L or TNS2 or MDP1 or INPPL1 or MTMR14 or NT5C or MTMR7
   Evidence: PMID 7556092

15. HMR_6579, EC 2.7.1.68
   ATP + PI pool -> 1-phosphatidyl-1D-myo-inositol-5-phosphate + ADP + H+  (cytosol)
   Genes: PIP5KL1 or PIP5K1A or PIP5K1B or LOC108512122
   Evidence: PMID 9211928, 10231032, 11493657, 10358929

16. HMR_6554, EC 2.7.1.149
   1-phosphatidyl-1D-myo-inositol-5-phosphate + ATP -> ADP + H+ + phosphatidylinositol-4,5-bisphosphate  (cytosol)
   Genes: PIP4K2B or PIP4K2C or PIP4K2A
   Evidence: PMID 9356448, 7567999, 11756679, 9295334, 7556092

17. HMR_6552, EC 3.1.3.36
   H2O + phosphatidylinositol-4,5-bisphosphate -> 1-phosphatidyl-1D-myo-inositol-4-phosphate + Pi  (cytosol)
   Genes: INPP5E or SYNJ1 or INPP5B or OCRL or SYNJ2

18. HMR_6548, EC 2.7.1.154
   1-phosphatidyl-1D-myo-inositol-4-phosphate + ATP -> 1-phosphatidyl-1D-myo-inositol-3,4-bisphosphate + ADP + H+  (cytosol)
   Genes: (PIK3C2B and PIK3C2A) or PIK3C2G or PIK3R5

19. 1-Phosphatidyl-1D-Myo-Inositol-3, 4-Bisphosphate 4-Phosphohydrolase, EC 3.1.3.66
   1-phosphatidyl-1D-myo-inositol-3,4-bisphosphate + H2O -> 1-phosphatidyl-1D-myo-inositol-3-phosphate + Pi  (cytosol)
   Genes: INPP4B or INPP4A

20. HMR_6544, EC 2.7.1.150
   1-phosphatidyl-1D-myo-inositol-3-phosphate + ATP -> 1-phosphatidyl-myo-inositol-3,5-bisphosphate + ADP + H+  (cytosol)
   Genes: PIKFYVE
   Evidence: PMID 9211928, 10231032, 11493657, 10358929

21. HMR 6545, EC 3.1.3.-
   1-phosphatidyl-myo-inositol-3,5-bisphosphate + H2O -> 1-phosphatidyl-1D-myo-inositol-3-phosphate + Pi  (cytosol)
   Genes: PLPP6 or ENSRBIG00000007793 or LOC108525342 or PTPDC1 or MTMR8 or PLPP7 or MTMR1 or MTMR2 or MTMR6 or INPP5F or PLPPR5 or PHPT1 or PMPCA or SGPP2 or FIG4 or CTDSPL2 or NT5DC3 or PTPRQ or ENSRBIG00000037625 or DUSP11 or SACM1L or TNS2 or MDP1 or ASB12 or INPPL1 or MTMR14 or NT5C or MTMR7

22. HMR_8813, EC 2.7.1.68
   1-phosphatidyl-1D-myo-inositol-3-phosphate + ATP -> 1-phosphatidyl-1D-myo-inositol-3,4-bisphosphate + ADP + H+  (cytosol)
   Genes: PIP5KL1 or PIP5K1A or PIP5K1B or LOC108512122

23. Phosphatidylinositol-3, 4, 5-Trisphosphate 3-Phosphatase, EC 3.1.3.67
   1-phosphatidyl-1D-myo-inositol-3,4-bisphosphate + H2O -> 1-phosphatidyl-1D-myo-inositol-4-phosphate + Pi  (cytosol)
   Genes: LOC108538306

24. HMR_6551, EC 2.7.1.68
   1-phosphatidyl-1D-myo-inositol-4-phosphate + ATP -> ADP + H+ + phosphatidylinositol-4,5-bisphosphate  (cytosol)
   Genes: PIP5KL1 or PIP5K1A or PIP5K1B or LOC108512122

25. HMR_6553, EC 3.1.3.78
   H2O + phosphatidylinositol-4,5-bisphosphate -> 1-phosphatidyl-1D-myo-inositol-5-phosphate + Pi  (cytosol)
   Genes: PIP4P2 or PIP4P1

26. Phosphatidylinositol-3, 4, 5-Trisphosphate 3-Phosphatase, EC 3.1.3.67
   1-phosphatidyl-1D-myo-inositol-5-phosphate + H2O -> PI pool + Pi  (cytosol)
   Genes: LOC108538306
   Evidence: PMID 7556092, 9367831

27. HMR_6587, EC 2.7.1.137
   1-phosphatidyl-1D-myo-inositol-5-phosphate + ATP -> 1-phosphatidyl-myo-inositol-3,5-bisphosphate + ADP + H+  (cytosol)
   Genes: PIK3C3
   Evidence: PMID 9211928, 9043658, 11493657, 10358929

28. HMR_8824, EC 2.7.1.137
   1-phosphatidyl-1D-myo-inositol-5-phosphate + ATP -> ADP + H+ + phosphatidylinositol-3,5-bisphosphate  (cytosol)
   Genes: PIK3C3

29. HMR_6591, EC 3.1.3.-
   H2O + phosphatidylinositol-3,5-bisphosphate -> 1-phosphatidyl-1D-myo-inositol-5-phosphate + Pi  (cytosol)
   Genes: PLPP6 or ENSRBIG00000007793 or LOC108525342 or PTPDC1 or MTMR8 or PLPP7 or MTMR1 or MTMR2 or MTMR6 or INPP5F or PLPPR5 or PHPT1 or PMPCA or SGPP2 or FIG4 or CTDSPL2 or NT5DC3 or PTPRQ or ENSRBIG00000037625 or DUSP11 or SACM1L or TNS2 or MDP1 or INPPL1 or MTMR14 or NT5C or MTMR7
   Evidence: PMID 7556092

30. 1-Phosphatidylinositol-4-Phosphate 5-Kinase, EC 2.7.1.68
   ATP + phosphatidylinositol-3,5-bisphosphate -> ADP + H+ + phosphatidylinositol-3,4,5-trisphosphate  (cytosol)
   Genes: PIP5KL1 or PIP5K1A or PIP5K1B or LOC108512122
   Evidence: PMID 9211928, 10231032, 11493657, 10358929

31. HMR_6556, EC 3.1.3.67
   H2O + phosphatidylinositol-3,4,5-trisphosphate -> phosphatidylinositol-4,5-bisphosphate + Pi  (cytosol)
   Genes: LOC108538306

32. HMR_6555, EC 2.7.1.153
   ATP + phosphatidylinositol-4,5-bisphosphate -> ADP + H+ + phosphatidylinositol-3,4,5-trisphosphate  (cytosol)
   Genes: (PIK3R1 and PIK3CA) or ENSRBIG00000010667 or PIK3CB or PIK3R2 or PIK3R6 or HCST or PIK3CD or PIK3CG or PIK3R5

33. HMR_6557, EC 3.1.3.-
   H2O + phosphatidylinositol-3,4,5-trisphosphate -> 1-phosphatidyl-1D-myo-inositol-3,4-bisphosphate + Pi  (cytosol)
   Genes: PLPP6 or ENSRBIG00000007793 or LOC108525342 or PTPDC1 or MTMR8 or PLPP7 or MTMR1 or MTMR2 or MTMR6 or INPP5F or PLPPR5 or PHPT1 or PMPCA or SGPP2 or FIG4 or CTDSPL2 or NT5DC3 or PTPRQ or ENSRBIG00000037625 or DUSP11 or SACM1L or TNS2 or MDP1 or ASB12 or INPPL1 or MTMR14 or NT5C or MTMR7
   Evidence: PMID 7556092

34. HMR_6592, EC 2.7.1.68
   1-phosphatidyl-1D-myo-inositol-3,4-bisphosphate + ATP -> ADP + H+ + phosphatidylinositol-3,4,5-trisphosphate  (cytosol)
   Genes: PIP5KL1 or PIP5K1A or PIP5K1B or LOC108512122
   Evidence: PMID 9211928, 10231032, 11493657, 10358929

35. Phosphatidylinositol-3, 4, 5-Trisphosphate 3-Phosphatase, EC 3.1.3.67
   H2O + phosphatidylinositol-3,4,5-trisphosphate -> phosphatidylinositol-3,5-bisphosphate + Pi  (cytosol)
   Genes: LOC108538306
   Evidence: PMID 7556092

36. HMR_6559, EC 3.1.4.11
   H2O + phosphatidylinositol-4,5-bisphosphate -> 1,2-diacylglycerol-LD-PI pool + D-myo-inositol-1,4,5-trisphosphate + H+  (cytosol)
   Genes: PLCD1 or PLCB1 or PLCD4 or PLCXD2 or PLCL1 or PLCG2 or PLCH2 or PLCH1 or PLCZ1 or PLCE1 or PLCB3 or PLCD3 or PLCB2 or PLCB4 or PLCG1 or PLCL2

37. HMR_6560, EC 3.1.3.56
   D-myo-inositol-1,4,5-trisphosphate + H2O -> 1D-myo-inositol-1,4-bisphosphate + Pi  (cytosol)
   Genes: INPP5K or INPP5J or INPP5A

38. HMR_6561, EC 3.1.3.57
   1D-myo-inositol-1,4-bisphosphate + H2O -> 1D-myo-inositol-4-phosphate + Pi  (cytosol)
   Genes: INPP1 or LOC108515763

39. HMR_6562, EC 3.1.3.25
   1D-myo-inositol-4-phosphate + H2O -> inositol + Pi  (cytosol)
   Genes: LOC108519734 or IMPA2 or BPNT2

40. HMR_8806
   1D-myo-inositol-1,4-bisphosphate + H2O -> inositol-1-phosphate + Pi  (cytosol)

41. HMR_6563, EC 2.7.1.127
   ATP + D-myo-inositol-1,4,5-trisphosphate -> 1D-myo-inositol-1,3,4,5-tetrakisphosphate + ADP + H+  (cytosol)
   Genes: ITPKB or ITPKA or ITPKC

42. HMR_6564, EC 3.1.3.62
   1D-myo-inositol-1,3,4,5-tetrakisphosphate + H2O -> D-myo-inositol-1,4,5-trisphosphate + Pi  (cytosol)
   Genes: MINPP1

43. HMR_6573, EC 2.7.1.151
   ATP + D-myo-inositol-1,4,5-trisphosphate -> 1D-myo-inositol-1,4,5,6-tetrakisphosphate + ADP + H+  (cytosol)
   Genes: IPMK

44. HMR_6574, EC 2.7.1.151
   1D-myo-inositol-1,4,5,6-tetrakisphosphate + ATP -> 1D-myo-inositol-1,3,4,5,6-pentakisphosphate + ADP + H+  (cytosol)
   Genes: IPMK

45. HMR_6575, EC 2.7.1.134
   1D-myo-inositol-1,3,4,5,6-pentakisphosphate + ADP + H+ <-> 1D-myo-inositol-3,4,5,6-tetrakisphosphate + ATP  (cytosol)
   Genes: ITPK1

46. HMR_6576, EC 2.7.1.158
   1D-myo-inositol-1,3,4,5,6-pentakisphosphate + ATP -> ADP + H+ + myo-inositol-hexakisphosphate  (cytosol)
   Genes: IPPK

47. HMR_7652, EC 2.7.4.21
   ATP + myo-inositol-hexakisphosphate -> 5-pp-inspP5 + ADP  (cytosol)
   Genes: LOC108522704 or PPIP5K2 or IP6K3 or IP6K2 or IP6K1

48. HMR_7655, EC 3.6.1.52
   5-pp-inspP5 + H2O -> H+ + myo-inositol-hexakisphosphate + Pi  (cytosol)
   Genes: LOC108525556 or NUDT3 or LOC108523022 or NUDT4

49. HMR_7656, EC 2.7.4.24
   5-pp-inspP5 + ATP -> 1D-myo-inositol-bisdiphosphate-tetrakisphosphate + ADP  (cytosol)
   Genes: LOC108522704 or PPIP5K2

50. HMR_8835, EC 2.7.4.21
   1D-myo-inositol-bisdiphosphate-tetrakisphosphate + 2 H2O -> 1D-myo-inositol-1,3,4,5,6-pentakisphosphate + H+ + Pi + PPi  (cytosol)
   Genes: LOC108522704 or PPIP5K2 or IP6K3 or IP6K2 or IP6K1

51. HMR_10067
   1D-myo-inositol-1,3,4,5,6-pentakisphosphate + H2O -> 1D-myo-inositol-1,4,5,6-tetrakisphosphate + Pi  (cytosol)
   Genes: IPMK

52. HMR_10068
   1D-myo-inositol-1,4,5,6-tetrakisphosphate + H2O -> D-myo-inositol-1,4,5-trisphosphate + Pi  (cytosol)

53. HMR_6565, EC 3.1.3.56, 3.1.3.86
   1D-myo-inositol-1,3,4,5-tetrakisphosphate + H2O -> 1D-myo-inositol-1,3,4-trisphosphate + Pi  (cytosol)
   Genes: INPP5D or INPP5K or INPP5J or INPP5A

54. HMR_6566, EC 2.7.1.159
   1D-myo-inositol-1,3,4-trisphosphate + ATP -> 1D-myo-inositol-1,3,4,5-tetrakisphosphate + ADP + H+  (cytosol)
   Genes: ITPK1

55. HMR_6567, EC 2.7.1.159
   1D-myo-inositol-1,3,4-trisphosphate + ATP -> 1D-myo-inositol-1,3,4,6-tetrakisphosphate + ADP + H+  (cytosol)
   Genes: ITPK1

56. HMR_6568, EC 2.7.1.140
   1D-myo-inositol-1,3,4,6-tetrakisphosphate + ATP -> 1D-myo-inositol-1,3,4,5,6-pentakisphosphate + ADP + H+  (cytosol)
   Genes: IPMK

57. HMR_6569, EC 3.1.3.57
   1D-myo-inositol-1,3,4-trisphosphate + H2O -> 1D-myo-inositol-3,4-bisphosphate + Pi  (cytosol)
   Genes: INPP1 or LOC108515763

58. HMR_6570, EC 3.1.3.66
   1D-myo-inositol-3,4-bisphosphate + H2O -> 1D-myo-inositol-3-phosphate + Pi  (cytosol)
   Genes: INPP4B or INPP4A

59. HMR_8801
   1D-myo-inositol-1,3,4-trisphosphate + H2O -> inositol-1,3-bisphosphate + Pi  (cytosol)

60. HMR_8802
   H2O + inositol-1,3-bisphosphate -> inositol-1-phosphate + Pi  (cytosol)
   Genes: MTM1

61. HMR_8822, EC 3.1.4.11
   1-phosphatidyl-1D-myo-inositol-4-phosphate + H2O -> 1,2-diacylglycerol-LD-PI pool + 1D-myo-inositol-1,4-bisphosphate + H+  (cytosol)
   Genes: PLCD1 or PLCB1 or PLCD4 or PLCXD2 or PLCL1 or PLCG2 or PLCH2 or PLCH1 or PLCZ1 or PLCE1 or PLCB3 or PLCD3 or PLCB2 or PLCB4 or PLCG1 or PLCL2

62. HMR_8815, EC 2.7.1.68
   1-phosphatidyl-1D-myo-inositol-3-phosphate + ATP -> ADP + H+ + phosphatidylinositol-3,5-bisphosphate  (cytosol)
   Genes: PIP5KL1 or PIP5K1A or PIP5K1B or LOC108512122

63. 1-Phosphatidylinositol-4-Phosphate 5-Kinase, EC 2.7.1.68
   ATP + PI pool -> 1-phosphatidyl-1D-myo-inositol-5-phosphate + ADP + H+  (Golgi apparatus)
   Genes: PIP5KL1 or PIP5K1A or PIP5K1B or LOC108512122
   Evidence: PMID 9211928, 10231032, 11493657, 10358929

64. Phosphatidylinositol-3, 4, 5-Trisphosphate 3-Phosphatase, EC 3.1.3.67
   1-phosphatidyl-1D-myo-inositol-5-phosphate + H2O -> PI pool + Pi  (Golgi apparatus)
   Genes: LOC108538306
   Evidence: PMID 7556092, 9367831

65. HMR_6588, EC 2.7.1.137
   1-phosphatidyl-1D-myo-inositol-5-phosphate + ATP -> 1-phosphatidyl-myo-inositol-3,5-bisphosphate + ADP + H+  (Golgi apparatus)
   Genes: PIK3C3
   Evidence: PMID 9211928, 9043658, 11493657, 10358929

66. HMR_6581, EC 2.7.1.68
   ATP + PI pool -> 1-phosphatidyl-1D-myo-inositol-5-phosphate + ADP + H+  (endoplasmic reticulum)
   Genes: PIP5KL1 or PIP5K1A or PIP5K1B or LOC108512122
   Evidence: PMID 9211928, 10231032, 11493657, 10358929

67. HMR_6585, EC 3.1.3.67
   1-phosphatidyl-1D-myo-inositol-5-phosphate + H2O -> PI pool + Pi  (endoplasmic reticulum)
   Genes: LOC108538306
   Evidence: PMID 7556092, 9367831

68. HMR_8827, EC 2.7.1.154
   ATP + PI pool -> 1-phosphatidyl-1D-myo-inositol-3-phosphate + ADP + H+  (endoplasmic reticulum)
   Genes: (PIK3C2B and PIK3C2A) or PIK3C2G

69. HMR_6589, EC 2.7.1.137
   1-phosphatidyl-1D-myo-inositol-5-phosphate + ATP -> 1-phosphatidyl-myo-inositol-3,5-bisphosphate + ADP + H+  (endoplasmic reticulum)
   Genes: PIK3C3
   Evidence: PMID 9211928, 9043658, 11493657, 10358929

70. HMR_8825, EC 2.7.1.154
   1-phosphatidyl-1D-myo-inositol-5-phosphate + ATP -> ADP + H+ + phosphatidylinositol-3,5-bisphosphate  (endoplasmic reticulum)
   Genes: (PIK3C2B and PIK3C2A) or PIK3C2G

71. HMR_8799, EC 2.7.1.151
   1D-myo-inositol-1,3,4,5-tetrakisphosphate + ATP -> 1D-myo-inositol-1,3,4,5,6-pentakisphosphate + ADP + H+  (nucleus)
   Genes: IPMK

72. HMR_8803, EC 2.7.1.151
   1D-myo-inositol-1,4,5,6-tetrakisphosphate + ATP -> 1D-myo-inositol-1,3,4,5,6-pentakisphosphate + ADP + H+  (nucleus)
   Genes: IPMK

73. HMR_8804, EC 2.7.1.151
   ATP + D-myo-inositol-1,4,5-trisphosphate -> 1D-myo-inositol-1,4,5,6-tetrakisphosphate + ADP + H+  (nucleus)
   Genes: IPMK

74. HMR_8805, EC 2.7.1.151
   ATP + D-myo-inositol-1,4,5-trisphosphate -> 1D-myo-inositol-1,3,4,5-tetrakisphosphate + ADP + H+  (nucleus)
   Genes: IPMK

75. HMR_8808
   H2O + phosphatidylinositol-3,4,5-trisphosphate -> 1-phosphatidyl-1D-myo-inositol-3,4-bisphosphate + Pi  (nucleus)
   Genes: INPP5D or INPPL1

76. HMR_8809
   1-phosphatidyl-1D-myo-inositol-3,4-bisphosphate + H2O -> 1-phosphatidyl-1D-myo-inositol-4-phosphate + Pi  (nucleus)
   Genes: MTM1

77. HMR_8819
   1-phosphatidyl-1D-myo-inositol-4-phosphate + ATP -> 1-phosphatidyl-1D-myo-inositol-3,4-bisphosphate + ADP + H+  (nucleus)
   Genes: (PIK3C2B and PIK3C2A) or PIK3C2G

78. HMR_8810
   1-phosphatidyl-1D-myo-inositol-3,4-bisphosphate + H2O -> 1-phosphatidyl-1D-myo-inositol-3-phosphate + Pi  (nucleus)
   Genes: INPP4B or INPP4A

79. HMR_8812
   1-phosphatidyl-1D-myo-inositol-3-phosphate + H2O -> PI pool + Pi  (nucleus)
   Genes: MTM1

80. HMR_8829
   ATP + PI pool -> 1-phosphatidyl-1D-myo-inositol-3-phosphate + ADP + H+  (nucleus)
   Genes: PIK3C3

81. HMR_8814
   1-phosphatidyl-1D-myo-inositol-3-phosphate + ATP -> 1-phosphatidyl-1D-myo-inositol-3,4-bisphosphate + ADP + H+  (nucleus)
   Genes: PIP5KL1 or PIP5K1A or PIP5K1B or LOC108512122

82. HMR_8811
   1-phosphatidyl-1D-myo-inositol-3,4-bisphosphate + ATP -> ADP + H+ + phosphatidylinositol-3,4,5-trisphosphate  (nucleus)
   Genes: PIP5KL1 or PIP5K1A or PIP5K1B or LOC108512122

83. HMR_8830
   ATP + PI pool -> 1-phosphatidyl-1D-myo-inositol-4-phosphate + ADP + H+  (nucleus)
   Genes: PI4KA or PI4KB or PI4K2B

84. HMR_8820
   1-phosphatidyl-1D-myo-inositol-4-phosphate + H2O -> PI pool + Pi  (nucleus)

85. HMR_8831
   ATP + PI pool -> 1-phosphatidyl-1D-myo-inositol-5-phosphate + ADP + H+  (nucleus)
   Genes: PIP5KL1 or PIP5K1A or PIP5K1B or LOC108512122

86. HMR_8826
   1-phosphatidyl-1D-myo-inositol-5-phosphate + ATP -> ADP + H+ + phosphatidylinositol-4,5-bisphosphate  (nucleus)
   Genes: PIP4K2B or PIP4K2C or PIP4K2A

87. HMR_8816
   ATP + phosphatidylinositol-4,5-bisphosphate -> ADP + H+ + phosphatidylinositol-3,4,5-trisphosphate  (nucleus)
   Genes: PIK3CB or PIK3CA or PIK3CD or PIK3CG

88. HMR_8817
   H2O + phosphatidylinositol-4,5-bisphosphate -> 1-phosphatidyl-1D-myo-inositol-4-phosphate + Pi  (nucleus)
   Genes: INPP5E or SYNJ1 or INPP5B or OCRL or SYNJ2

89. HMR_8821
   1-phosphatidyl-1D-myo-inositol-4-phosphate + ATP -> ADP + H+ + phosphatidylinositol-4,5-bisphosphate  (nucleus)
   Genes: PIP5KL1 or PIP5K1A or PIP5K1B or LOC108512122

90. HMR_8818, EC 3.1.4.11
   H2O + phosphatidylinositol-4,5-bisphosphate -> D-myo-inositol-1,4,5-trisphosphate + H+ + 1,2-diacylglycerol-LD-PI pool  (nucleus)
   Genes: PLCD1 or PLCB1 or PLCD4 or PLCG2 or PLCZ1 or PLCE1 or PLCB3 or PLCD3 or PLCB2 or PLCB4 or PLCG1

91. HMR_8823, EC 3.1.4.11
   1-phosphatidyl-1D-myo-inositol-4-phosphate + H2O -> 1D-myo-inositol-1,4-bisphosphate + H+ + 1,2-diacylglycerol-LD-PI pool  (nucleus)
   Genes: PLCB1

92. HMR_8833, EC 3.1.4.11
   H2O + PI pool -> H+ + inositol-1-phosphate + 1,2-diacylglycerol-LD-PI pool  (nucleus)
   Genes: PLCB1